Lipopolysaccharide biosynthesis - Pasteurella aerogenes
KEGG pathway paet00540
Organism: Pasteurella aerogenes (Prokaryotes > Bacteria > other Gammaproteobacteria > unclassified Pasteurellaceae)
Projected from a reference pathway through KEGG orthologs, so not all of it need apply to this organism.
Class: Metabolism > Glycan biosynthesis and metabolism

[KDO2-lipid A biosynthesis, Raetz pathway, LpxL-LpxM type (module M00060, complete in this genome)]
Step 1: UDP-N-acetyl-alpha-D-glucosamine => UDP-3-O-(3-hydroxytetradecanoyl)-N-acetylglucosamine. (3R)-3-Hydroxytetradecanoyl-[acyl-carrier protein] + UDP-N-acetyl-alpha-D-glucosamine <=> Acyl-carrier protein + UDP-3-O-(3-hydroxytetradecanoyl)-N-acetylglucosamine (R04567, EC 2.3.1.129). Catalysed by UDP-N-acetylglucosamine acyltransferase: lpxA (NCTC13378_00346).
Step 2: UDP-3-O-(3-hydroxytetradecanoyl)-N-acetylglucosamine => UDP-3-O-(3-hydroxytetradecanoyl)-D-glucosamine. UDP-3-O-(3-hydroxytetradecanoyl)-N-acetylglucosamine + H2O <=> UDP-3-O-(3-hydroxytetradecanoyl)-D-glucosamine + Acetate (R04587, EC 3.5.1.108). Catalysed by UDP-3-O-[3-hydroxymyristoyl] N-acetylglucosamine deacetylase: lpxC (NCTC13378_01308).
Step 3: UDP-3-O-(3-hydroxytetradecanoyl)-D-glucosamine => UDP-2,3-bis(3-hydroxytetradecanoyl)glucosamine. UDP-3-O-(3-hydroxytetradecanoyl)-D-glucosamine + (3R)-3-Hydroxytetradecanoyl-[acyl-carrier protein] <=> UDP-2,3-bis(3-hydroxytetradecanoyl)glucosamine + Acyl-carrier protein (R04550, EC 2.3.1.191). Catalysed by UDP-3-O-[3-hydroxymyristoyl] glucosamine N-acyltransferase: lpxD (NCTC13378_00344).
Step 4: UDP-2,3-bis(3-hydroxytetradecanoyl)glucosamine => Lipid X. UDP-2,3-bis(3-hydroxytetradecanoyl)glucosamine + H2O <=> UMP + Lipid X (R04549, EC 3.6.1.54). Catalysed by UDP-2,3-diacylglucosamine hydrolase: lpxH (NCTC13378_01404).
Step 5: UDP-2,3-bis(3-hydroxytetradecanoyl)glucosamine + Lipid X => Lipid A disaccharide. UDP-2,3-bis(3-hydroxytetradecanoyl)glucosamine + Lipid X <=> UDP + Lipid A disaccharide (R04606, EC 2.4.1.182). Catalysed by lipid-A-disaccharide synthase: lpxB (NCTC13378_00347).
Step 6: Lipid A disaccharide => 2,3,2'3'-Tetrakis(3-hydroxytetradecanoyl)-D-glucosaminyl-1,6-beta-D-glucosamine 1,4'-bisphosphate. ATP + Lipid A disaccharide <=> ADP + 2,3,2'3'-Tetrakis(3-hydroxytetradecanoyl)-D-glucosaminyl-1,6-beta-D-glucosamine 1,4'-bisphosphate (R04657, EC 2.7.1.130). Catalysed by tetraacyldisaccharide 4'-kinase: lpxK (NCTC13378_00559).
Step 7: 2,3,2'3'-Tetrakis(3-hydroxytetradecanoyl)-D-glucosaminyl-1,6-beta-D-glucosamine 1,4'-bisphosphate => 3-Deoxy-D-manno-octulosonyl-lipid IV(A). 2,3,2'3'-Tetrakis(3-hydroxytetradecanoyl)-D-glucosaminyl-1,6-beta-D-glucosamine 1,4'-bisphosphate + CMP-3-deoxy-D-manno-octulosonate <=> 3-Deoxy-D-manno-octulosonyl-lipid IV(A) + CMP (R04658, EC 2.4.99.12). Catalysed by 3-deoxy-D-manno-octulosonic-acid transferase: waaA (NCTC13378_02094).
Step 8: 3-Deoxy-D-manno-octulosonyl-lipid IV(A) => KDO2-lipid IVA. 3-Deoxy-D-manno-octulosonyl-lipid IV(A) + CMP-3-deoxy-D-manno-octulosonate <=> KDO2-lipid IVA + CMP (R05074, EC 2.4.99.13). Catalysed by 3-deoxy-D-manno-octulosonic-acid transferase: waaA.
Step 9: KDO2-lipid IVA => Lauroyl-KDO2-lipid IV(A). Dodecanoyl-[acyl-carrier protein] + KDO2-lipid IVA <=> Lauroyl-KDO2-lipid IV(A) + Acyl-carrier protein (R05146, EC 2.3.1.241). Catalysed by Kdo2-lipid IVA lauroyltransferase/acyltransferase: htrB (NCTC13378_01087).
Step 10: Lauroyl-KDO2-lipid IV(A) => KDO2-lipid A. Tetradecanoyl-[acp] + Lauroyl-KDO2-lipid IV(A) <=> KDO2-lipid A + Acyl-carrier protein (R05075, EC 2.3.1.243). Catalysed by lauroyl-Kdo2-lipid IVA myristoyltransferase: msbB (NCTC13378_00464).

[Further reactions]
1-Dephospho-KDO2-lipid A => 1-PEtN-KDO2-lipid A. Phosphatidylethanolamine + 1-Dephospho-KDO2-lipid A <=> Diacylglycerol + 1-PEtN-KDO2-lipid A (R12202, EC 2.7.8.43). Catalysed by lipid A ethanolaminephosphotransferase: eptA (NCTC13378_00211).
3-Deoxy-D-manno-octulosonyl-lipid IV(A) => 4-O-Phospho-alpha-Kdo-(2->6)-lipid IVA. 3-Deoxy-D-manno-octulosonyl-lipid IV(A) + ATP <=> 4-O-Phospho-alpha-Kdo-(2->6)-lipid IVA + ADP (R09767, EC 2.7.1.166). Catalysed by 3-deoxy-D-manno-octulosonic acid kinase: kdkA (NCTC13378_01959).
(9Z)-Hexadec-9-enoyl-KDO2-lipid IV(A) => Palmitoleoyl-myristoyl-KDO2-lipid A. Tetradecanoyl-[acp] + (9Z)-Hexadec-9-enoyl-KDO2-lipid IV(A) <=> Palmitoleoyl-myristoyl-KDO2-lipid A + Acyl-carrier protein (R12197, EC 2.3.1.243). Catalysed by lauroyl-Kdo2-lipid IVA myristoyltransferase: msbB.
KDO2-lipid A => KDO2-lipid A 1-(2-aminoethyl diphosphate). Phosphatidylethanolamine + KDO2-lipid A <=> Diacylglycerol + KDO2-lipid A 1-(2-aminoethyl diphosphate) (R11555, EC 2.7.8.43). Catalysed by lipid A ethanolaminephosphotransferase: eptA.
KDO2-lipid A 1-(2-aminoethyl diphosphate) => KDO2-lipid A 1,4'-bis(2-aminoethyl diphosphate). Phosphatidylethanolamine + KDO2-lipid A 1-(2-aminoethyl diphosphate) <=> Diacylglycerol + KDO2-lipid A 1,4'-bis(2-aminoethyl diphosphate) (R11557, EC 2.7.8.43). Catalysed by lipid A ethanolaminephosphotransferase: eptA.
Octadecanoyl-[acyl-carrier protein] + H. pylori KDO2-lipid IVA <=> Stearoyl-KDO2-lipid IVA + Acyl-carrier protein (R12193, EC 2.3.1.-). Catalysed by Kdo2-lipid IVA lauroyltransferase/acyltransferase: htrB.
3-Deoxy-D-manno-octulosonyl-lipid IV(A) + CMP-3-deoxy-D-manno-octulosonate <=> Di[3-deoxy-D-manno-octulosonyl]-lipid IV(A) + CMP (R06285, EC 2.4.99.13). Catalysed by 3-deoxy-D-manno-octulosonic-acid transferase: waaA.

[Other genes on the map]
rfaC (NCTC13378_02016): lipopolysaccharide heptosyltransferase 1 [K02841; EC 2.4.99.23]
rfaF (NCTC13378_02017): ADP-heptose--LPS heptosyltransferase [K02843; EC 2.4.99.24]

[Modules complete in this genome]
KDO2-lipid A biosynthesis, Raetz pathway, LpxL-LpxM type (M00060)
